Organism: Spirodela polyrhiza
Source: MapMan bin assignment (MapMan store resource 545)

Genes assigned to this bin (1):
- spipo2g0012300

MapMan bin: Vesicle trafficking > multi-pathway trafficking regulation > clathrin coated vesicle (CCV) machinery > AP-2 cargo adaptor complex > large subunit beta (AP1/2B)
Identifier: 22.5.1.3.2
Parent bin: Vesicle trafficking > multi-pathway trafficking regulation > clathrin coated vesicle (CCV) machinery > AP-2 cargo adaptor complex
